Protein lipoylation via endogenous pathway in Methylobacterium haplocladii

Class: Protein modification. Proteins placed by automatic annotation (unreviewed entries).

Sub-pathway: protein N(6)-(lipoyl)lysine from octanoyl-[acyl-carrier-protein]
Step 1 of 2: lipoyl(octanoyl) transferase (EC 2.3.1.181). Genes: lipB (MHA02_25450, A0A512IR20)
  octanoyl-[ACP] + L-lysyl-[protein] = N(6)-octanoyl-L-lysyl-[protein] + holo-[ACP] + H(+) [RHEA:17665]
Step 2 of 2: lipoyl synthase (EC 2.8.1.8). Genes: lipA2 (MHA02_03090, A0A512IJR6)
  [[Fe-S] cluster scaffold protein carrying a second [4Fe-4S](2+) cluster] + N(6)-octanoyl-L-lysyl-[protein] + 2 oxidized [2Fe-2S]-[ferredoxin] + 2 S-adenosyl-L-methionine + 4 H(+) = [[Fe-S] cluster scaffold protein] + N(6)-[(R)-dihydrolipoyl]-L-lysyl-[protein] + 4 Fe(3+) + 2 hydrogen sulfide + 2 5'-deoxyadenosine + 2 L-methionine + 2 reduced [2Fe-2S]-[ferredoxin] [RHEA:16585]
